# Phenazine biosynthesis - Streptomyces sp. NL15-2K
KEGG pathway kbu00405
Organism: Streptomyces sp. NL15-2K (Prokaryotes > Bacteria > Actinomycetota > Streptomyces)
Derived from the reference map by orthology, which does not show that the pathway is active here.
Class: Metabolism > Biosynthesis of other secondary metabolites

## Pyocyanine biosynthesis, chorismate => pyocyanine (module M00835, complete in this genome)
Step 1: Chorismate => 2-Amino-2-deoxyisochorismate. 2-Amino-2-deoxyisochorismate + L-Glutamate <=> Chorismate + L-Glutamine (R08956, EC 2.6.1.86). Catalysed by 2-amino-4-deoxychorismate synthase: Q4V64_13225, Q4V64_42960.
Step 2: 2-Amino-2-deoxyisochorismate => (5S,6S)-6-Amino-5-hydroxycyclohexa-1,3-diene-1-carboxylate. 2-Amino-2-deoxyisochorismate + H2O <=> (5S,6S)-6-Amino-5-hydroxycyclohexa-1,3-diene-1-carboxylate + Pyruvate (R11463, EC 3.3.2.15). Catalysed by trans-2,3-dihydro-3-hydroxyanthranilic acid synthase: Q4V64_42955.
Step 3: (5S,6S)-6-Amino-5-hydroxycyclohexa-1,3-diene-1-carboxylate <=> (1R,6S)-6-Amino-5-oxocyclohex-2-ene-1-carboxylate (R09707, EC 5.3.3.17). Catalysed by trans-2,3-dihydro-3-hydroxyanthranilate isomerase: Q4V64_42965.
Step 4: (1R,6S)-6-Amino-5-oxocyclohex-2-ene-1-carboxylate => (1R,5aS,6R)-4a-Hydroxy-1,4,4a,5,5a,6,9,10a-octahydrophenazine-1,6-dicarboxylate. 2 (1R,6S)-6-Amino-5-oxocyclohex-2-ene-1-carboxylate <=> (1R,5aS,6R)-4a-Hydroxy-1,4,4a,5,5a,6,9,10a-octahydrophenazine-1,6-dicarboxylate + H2O (R11568). Catalysed by phenazine biosynthesis protein: Q4V64_42945, Q4V64_42975.
Step 5: (1R,5aS,6R)-4a-Hydroxy-1,4,4a,5,5a,6,9,10a-octahydrophenazine-1,6-dicarboxylate => (1R,6R)-1,4,5,5a,6,9-Hexahydrophenazine-1,6-dicarboxylate. (1R,5aS,6R)-4a-Hydroxy-1,4,4a,5,5a,6,9,10a-octahydrophenazine-1,6-dicarboxylate <=> (1R,6R)-1,4,5,5a,6,9-Hexahydrophenazine-1,6-dicarboxylate + H2O (R11569). Catalysed by phenazine biosynthesis protein: Q4V64_42945, Q4V64_42975.
Step 6: (1R,6R)-1,4,5,5a,6,9-Hexahydrophenazine-1,6-dicarboxylate => (1R,10aS)-1,4,10,10a-Tetrahydrophenazine-1-carboxylate. (1R,6R)-1,4,5,5a,6,9-Hexahydrophenazine-1,6-dicarboxylate + Oxygen <=> (1R,10aS)-1,4,10,10a-Tetrahydrophenazine-1-carboxylate + Hydrogen peroxide + CO2 (R11570). Non-enzymatic.
Step 7: (1R,10aS)-1,4,10,10a-Tetrahydrophenazine-1-carboxylate => (10aS)-10,10a-Dihydrophenazine-1-carboxylate. (1R,10aS)-1,4,10,10a-Tetrahydrophenazine-1-carboxylate + Oxygen <=> (10aS)-10,10a-Dihydrophenazine-1-carboxylate + Hydrogen peroxide (R11491, EC 1.10.3.16). Catalysed by dihydrophenazinedicarboxylate synthase: phzG (Q4V64_42970).
Step 8: (10aS)-10,10a-Dihydrophenazine-1-carboxylate <=> 5,10-Dihydrophenazine-1-carboxylate (R11576). Non-enzymatic.
Step 9: 5,10-Dihydrophenazine-1-carboxylate => Phenazine-1-carboxylate. 5,10-Dihydrophenazine-1-carboxylate + Oxygen <=> Phenazine-1-carboxylate + Hydrogen peroxide (R11577). Non-enzymatic.
Step 10: Phenazine-1-carboxylate => 5-Methylphenazine-1-carboxylate. S-Adenosyl-L-methionine + Phenazine-1-carboxylate + H+ <=> S-Adenosyl-L-homocysteine + 5-Methylphenazine-1-carboxylate (R11533, EC 2.1.1.327). Catalysed by phenazine-1-carboxylate N-methyltransferase: Q4V64_42980.
Step 11: 5-Methylphenazine-1-carboxylate => Pyocyanine. 5-Methylphenazine-1-carboxylate + NADH + Oxygen <=> Pyocyanine + NAD+ + CO2 + H2O (R11346, EC 1.14.13.218). Catalysed by 5-methylphenazine-1-carboxylate 1-monooxygenase: Q4V64_08325.

## Further reactions
  Chorismate => Anthranilate. Chorismate + L-Glutamine <=> Anthranilate + Pyruvate + L-Glutamate (R00986, EC 4.1.3.27). Catalysed by anthranilate synthase component I: Q4V64_12845.
  (1R,6R)-1,4,5,5a,6,9-Hexahydrophenazine-1,6-dicarboxylate => (1R,10aS)-1,4,10,10a-Tetrahydrophenazine-1,6-dicarboxylate. (1R,6R)-1,4,5,5a,6,9-Hexahydrophenazine-1,6-dicarboxylate + Oxygen <=> (1R,10aS)-1,4,10,10a-Tetrahydrophenazine-1,6-dicarboxylate + Hydrogen peroxide (R11489, EC 1.10.3.16). Catalysed by dihydrophenazinedicarboxylate synthase: phzG.
  (1R,10aS)-1,4,10,10a-Tetrahydrophenazine-1,6-dicarboxylate => (5aS)-5,5a-Dihydrophenazine-1,6-dicarboxylate. (1R,10aS)-1,4,10,10a-Tetrahydrophenazine-1,6-dicarboxylate + Oxygen <=> (5aS)-5,5a-Dihydrophenazine-1,6-dicarboxylate + Hydrogen peroxide (R11490, EC 1.10.3.16). Catalysed by dihydrophenazinedicarboxylate synthase: phzG.
  (1R)-1,4,5,10-Tetrahydrophenazine-1-carboxylate => 5,10-Dihydrophenazine-1-carboxylate. (1R)-1,4,5,10-Tetrahydrophenazine-1-carboxylate + Oxygen <=> 5,10-Dihydrophenazine-1-carboxylate + Hydrogen peroxide (R11492, EC 1.10.3.16). Catalysed by dihydrophenazinedicarboxylate synthase: phzG.
  Phenazine-1-carboxylate => 1-Hydroxyphenazine. Phenazine-1-carboxylate + NADH + Oxygen + H+ <=> 1-Hydroxyphenazine + NAD+ + CO2 + H2O (R11578, EC 1.14.13.218). Catalysed by 5-methylphenazine-1-carboxylate 1-monooxygenase: Q4V64_08325.

## Modules complete in this genome
  Pyocyanine biosynthesis, chorismate => pyocyanine (M00835)
